One subsystem of EMBL GEMs Amycolatopsis saalfeldensis DSM 44993, a genome-scale metabolic model of Amycolatopsis saalfeldensis DSM 44993: 4 reactions and 2 genes.
The model file names no subsystems; reactions are grouped by the subsystem or pathway that their identifiers have in BiGG, VMH, KEGG or MetaCyc, so a group may be only a fragment of its pathway.

reaction | equation | compartment | EC | gene rule | PMID
Alpha-glucuronidase, de-branching xylan | H2O + Xylan (4 backbone units, 1 glcur side chain) ⇌ D-Glucuronate + Xylotetraose | cytosol | - | - | -
Exo-xylosidase | 3 H2O + Xylotetraose ⇌ 4 D-Xylose | cytosol | - | WP_091616935.1 or WP_091617229.1 | -
Exo-xylosidase | 2 H2O + Xylotriose ⇌ 3 D-Xylose | cytosol | - | WP_091616935.1 or WP_091617229.1 | -
Exo-xylosidase | H2O + Xylobiose ⇌ 2 D-Xylose | cytosol | - | WP_091616935.1 or WP_091617229.1 | -

Subsystem: Xylan Metabolism